# Relaxin signaling pathway - Perognathus longimembris pacificus (Pacific pocket mouse)
KEGG pathway plop04926
Organism: Perognathus longimembris pacificus (Pacific pocket mouse) (Eukaryotes > Animals > Mammals > Rodents)
Genes are placed on KEGG's reference pathway by orthology. The organism may not use every step.
Class: Organismal Systems > Endocrine system

Interactions and regulation (reference wiring, genes placed by orthology)
- Key: -> activation, -| inhibition, => induced expression, =| repressed expression, --- binding, -+- dissociation, ..> indirect effect, -/- lost interaction, ... state change.
- 125355481 [RLN1_2] -> Rxfp1
- Rxfp1 --- Gnao1; 125352423 [GNAS]/125353923 [GNAS]; Gnai2/Gnai1/Gnai3
- Gnao1 -| Adcy5
- Gnao1 --- Gnb1 group (Gnb1, Gnb2, Gnb4, Gnb5, Gng2, Gng3, Gng4, Gng5, Gng7, Gng8, Gng10, Gng11, Gng12, Gng13, Gngt1, Gngt2, 125354342 [GNB1], 125365739 [GNG5], 125347860 [GNG10], 125364853 [GNG10], 125365699 [GNG10], 125366881 [GNG10])
- Adcy5 -> 3',5'-Cyclic AMP
- 3',5'-Cyclic AMP -> Prkaca/Prkacb
- Prkaca/Prkacb -> Creb1 group (Creb1, Atf2, Atf4, Creb3, Creb3l2, Creb3l3, Creb3l4, Creb3l1, Creb5, Atf6b); Nfkbia (phosphorylation)
- Creb1 group => Vegfa group (Vegfa, Vegfb, Vegfc, Vegfd)
- Nfkbia -+- Nfkb1/Rela
- Nfkb1/Rela => Vegfa group; Nos2; Mmp2/Mmp9
- Gnb1 group -> Pik3cb group (Pik3cb, Pik3ca, Pik3cd, Pik3r2, Pik3r3, Pik3r1)
- Pik3cb group -> Phosphatidylinositol-3,4,5-trisphosphate
- Pik3cb group -> Raf1 (indirect effect)
- Phosphatidylinositol-3,4,5-trisphosphate -> Akt2 group (Akt2, Akt3, Akt1, 125363440 [AKT]); Prkcz
- Prkcz -> Adcy5 (indirect effect)
- Akt2 group -> Nos3 (phosphorylation)
- Nos3 -> Nitric oxide
- Nitric oxide => Mmp1; Mmp9; Mmp2; Mmp13 (indirect effect)
- Nitric oxide -| Smad2
- Smad2 => Acta2; Col1a2 group (Col1a2, Col1a1, Col3a1, Col4a6, Col4a5, Col4a1, Col4a2, Col4a4, Col4a3)
- Raf1 -> Map2k1/Map2k2 (phosphorylation)
- Map2k1/Map2k2 -> Mapk3/Mapk1 (phosphorylation)
- Mapk3/Mapk1 => Vegfa group; Mmp2/Mmp9; Nos1 (indirect effect)
- 125352423 [GNAS]/125353923 [GNAS] -> Adcy5
- 125352423 [GNAS]/125353923 [GNAS] --- Gnb1 group
- Gnai2/Gnai1/Gnai3 --- Gnb1 group
- Mmp2 -> Edn1
- Edn1 -> Ednrb
- Ednrb --- Gnao1; Gnai2/Gnai1/Gnai3
- Mmp9 -> Edn1
- Nos1 -> Nitric oxide
- Nos2 -> Nitric oxide
- Tgfb1 -> the complex of Tgfbr1 + Tgfbr2
- the complex of Tgfbr1 + Tgfbr2 -> Smad2
- 125355481 [RLN1_2] -> Rxfp2
- Rxfp2 --- Gnao1; 125352423 [GNAS]/125353923 [GNAS]
- Gnao1 -| Adcy1 group (Adcy1, Adcy2, Adcy3, Adcy4, Adcy5, Adcy6, Adcy7, Adcy8, Adcy9, 125345042 [ADCY4])
- Adcy1 group -> 3',5'-Cyclic AMP
- 125352423 [GNAS]/125353923 [GNAS] -> Adcy1 group
- Insl3 -> Rxfp2
- Rln3 -> Rxfp3
- Rxfp3 --- Gnao1; Gnai2/Gnai1/Gnai3; Arrb1/Arrb2
- Rxfp3 -> Egfr (indirect effect)
- Gnb1 group -> Plcb2 group (Plcb2, Plcb4, Plcb1, Plcb3)
- Plcb2 group -> Prkca (indirect effect)
- Prkca -> Nfkbia (indirect effect)
- Prkca -> Map2k4/Map2k7; Hras/Kras/Nras
- Hras/Kras/Nras -> Raf1
- Mapk3/Mapk1 -> Jun/Fos
- Map2k4/Map2k7 -> Mapk13 group (Mapk13, Mapk14, Mapk11, Mapk12); Mapk9/Mapk8/Mapk10 (phosphorylation)
- Mapk9/Mapk8/Mapk10 -> Jun/Fos (phosphorylation)
- Mapk13 group -> Jun/Fos (phosphorylation)
- Pik3cb group -> Src
- Src -> Shc1 group (Shc1, Shc2, Shc3, Shc4)
- Shc1 group -> Sos1/Sos2
- Sos1/Sos2 -> Hras/Kras/Nras
- Gnai2/Gnai1/Gnai3 -| Adcy1 group
- Egfr -> Grb2
- Grb2 -> Shc1 group
- Insl5 -> Rxfp4
- Rxfp4 --- Gnao1; Gnai2/Gnai1/Gnai3; Gna15
- Gna15 -> Plcb2 group
- Plcb2 group -> D-myo-Inositol 1,4,5-trisphosphate; Diacylglycerol

Genes
- Pik3cb (125342393): phosphatidylinositol 4,5-bisphosphate 3-kinase catalytic subunit beta isoform [K00922; EC 2.7.1.153]
- Pik3ca (125351954): phosphatidylinositol 4,5-bisphosphate 3-kinase catalytic subunit alpha isoform [K00922; EC 2.7.1.153]
- Pik3cd (125354550): LOW QUALITY PROTEIN: phosphatidylinositol 4,5-bisphosphate 3-kinase catalytic subunit delta isoform [K00922; EC 2.7.1.153]
- Mmp1 (125348068): matrix metalloproteinase-1 (interstitial collagenase) [K01388; EC 3.4.24.7]
- Mmp2 (125358446): matrix metalloproteinase-2 (gelatinase A) [K01398; EC 3.4.24.24]
- Mmp9 (125352398): matrix metalloproteinase-9 (gelatinase B) [K01403; EC 3.4.24.35]
- Nfkb1 (125341680): nuclear factor NF-kappa-B p105 subunit isoform X1 [K02580]
- Pik3r2 (125348916): phosphatidylinositol 3-kinase regulatory subunit beta [K02649]
- Pik3r3 (125355095): phosphatidylinositol 3-kinase regulatory subunit gamma [K02649]
- Pik3r1 (125367817): phosphatidylinositol 3-kinase regulatory subunit alpha isoform X1 [K02649]
- Prkca (125366443): LOW QUALITY PROTEIN: protein kinase C alpha type [K02677; EC 2.7.11.13]
- Hras (125362333): GTPase HRas isoform X1 [K02833]
- Sos1 (125356532): son of sevenless homolog 1 isoform X1 [K03099]
- Sos2 (125363420): son of sevenless homolog 2 isoform X1 [K03099]
- Ednrb (125348184): endothelin receptor type B [K04198]
- Rxfp1 (125365050): relaxin receptor 1 [K04306]
- Rxfp2 (125347609): relaxin receptor 2 [K04307]
- Prkaca (125348811): cAMP-dependent protein kinase catalytic subunit alpha [K04345; EC 2.7.11.11]
- Prkacb (125355340): LOW QUALITY PROTEIN: cAMP-dependent protein kinase catalytic subunit beta [K04345; EC 2.7.11.11]
- Gng12 (125355284): guanine nucleotide-binding protein G(I)/G(S)/G(O) subunit gamma-12 [K04347]
- Egfr (125346757): epidermal growth factor receptor isoform X1 [K04361; EC 2.7.10.1]
- Grb2 (125365698): growth factor receptor-bound protein 2 isoform X1 [K04364]
- Raf1 (125358819): RAF proto-oncogene serine/threonine-protein kinase isoform X1 [K04366; EC 2.7.11.1]
- Map2k1 (125340362): dual specificity mitogen-activated protein kinase kinase 1 [K04368; EC 2.7.12.2]
- Map2k2 (125348606): dual specificity mitogen-activated protein kinase kinase 2 [K04369; EC 2.7.12.2]
- Mapk3 (125340801): mitogen-activated protein kinase 3 [K04371; EC 2.7.11.24]
- Mapk1 (125349325): mitogen-activated protein kinase 1 [K04371; EC 2.7.11.24]
- Atf4 (125358158): cyclic AMP-dependent transcription factor ATF-4 [K04374]
- Fos (125363230): protein c-Fos [K04379]
- Tgfbr2 (125353128): TGF-beta receptor type-2 isoform X1 [K04388; EC 2.7.11.30]
- Map2k4 (125366471): dual specificity mitogen-activated protein kinase kinase 4 isoform X1 [K04430; EC 2.7.12.2]
- Map2k7 (125348683): dual specificity mitogen-activated protein kinase kinase 7 isoform X1 [K04431; EC 2.7.12.2]
- Arrb1 (125362293): beta-arrestin-1 isoform X1 [K04439]
- Arrb2 (125365304): beta-arrestin-2 isoform X1 [K04439]
- Mapk9 (125341845): mitogen-activated protein kinase 9 isoform X1 [K04440; EC 2.7.11.24]
- Mapk8 (125346549): mitogen-activated protein kinase 8 isoform X1 [K04440; EC 2.7.11.24]
- Mapk10 (125364712): mitogen-activated protein kinase 10 isoform X1 [K04440; EC 2.7.11.24]
- Mapk13 (125352181): mitogen-activated protein kinase 13 [K04441; EC 2.7.11.24]
- Mapk14 (125352654): mitogen-activated protein kinase 14 isoform X1 [K04441; EC 2.7.11.24]
- Mapk11 (125356681): LOW QUALITY PROTEIN: mitogen-activated protein kinase 11 [K04441; EC 2.7.11.24]
- Mapk12 (125357039): mitogen-activated protein kinase 12 isoform X1 [K04441; EC 2.7.11.24]
- Jun (125355221): transcription factor Jun [K04448]
- Atf2 (125350538): LOW QUALITY PROTEIN: cyclic AMP-dependent transcription factor ATF-2 [K04450]
- Akt2 (125338979): RAC-beta serine/threonine-protein kinase [K04456; EC 2.7.11.1]
- Akt3 (125359645): RAC-gamma serine/threonine-protein kinase isoform X1 [K04456; EC 2.7.11.1]
- 125363440: RAC serine/threonine-protein kinase [K04456; EC 2.7.11.1]
- Akt1 (125363452): RAC-alpha serine/threonine-protein kinase [K04456; EC 2.7.11.1]
- Smad2 (125364233): mothers against decapentaplegic homolog 2 [K04500]
- Gnao1 (125358438): guanine nucleotide-binding protein G(o) subunit alpha isoform X1 [K04534]
- 125354342: LOW QUALITY PROTEIN: guanine nucleotide-binding protein G(I)/G(S)/G(T) subunit beta-1-like [K04536]
- Gnb1 (125354476): guanine nucleotide-binding protein G(I)/G(S)/G(T) subunit beta-1 [K04536]
- Gnb2 (125367713): guanine nucleotide-binding protein G(I)/G(S)/G(T) subunit beta-2 [K04537]
- Gnb4 (125351951): guanine nucleotide-binding protein subunit beta-4 [K04538]
- Gnb5 (125340508): guanine nucleotide-binding protein subunit beta-5 [K04539]
- Gng3 (125362753): guanine nucleotide-binding protein G(I)/G(S)/G(O) subunit gamma-3 [K04540]
- Gng4 (125367180): guanine nucleotide-binding protein G(I)/G(S)/G(O) subunit gamma-4 [K04541]
- Gng5 (125355344): guanine nucleotide-binding protein G(I)/G(S)/G(O) subunit gamma-5 [K04542]
- 125365739: guanine nucleotide-binding protein G(I)/G(S)/G(O) subunit gamma-5-like [K04542]
- Gng7 (125348661): guanine nucleotide-binding protein G(I)/G(S)/G(O) subunit gamma-7 [K04543]
- Gng8 (125338821): guanine nucleotide-binding protein G(I)/G(S)/G(O) subunit gamma-8 [K04544]
- Gng10 (125346482): guanine nucleotide-binding protein G(I)/G(S)/G(O) subunit gamma-10 [K04545]
- 125347860: guanine nucleotide-binding protein G(I)/G(S)/G(O) subunit gamma-10 [K04545]
- 125364853: guanine nucleotide-binding protein G(I)/G(S)/G(O) subunit gamma-10 [K04545]
- 125365699: guanine nucleotide-binding protein G(I)/G(S)/G(O) subunit gamma-10 [K04545]
- 125366881: guanine nucleotide-binding protein G(I)/G(S)/G(O) subunit gamma-10 [K04545]
- Gng11 (125347011): guanine nucleotide-binding protein G(I)/G(S)/G(O) subunit gamma-11 [K04546]
- Gng13 (125340963): guanine nucleotide-binding protein G(I)/G(S)/G(O) subunit gamma-13 [K04547]
- Gngt1 (125345835): guanine nucleotide-binding protein G(T) subunit gamma-T1 [K04548]
- Gngt2 (125365469): guanine nucleotide-binding protein G(I)/G(S)/G(O) subunit gamma-T2 [K04549]
- Gnai2 (125342659): guanine nucleotide-binding protein G(i) subunit alpha-2 [K04630]
- Gnai1 (125346949): guanine nucleotide-binding protein G(i) subunit alpha-1 [K04630]
- Gnai3 (125363844): guanine nucleotide-binding protein G(i) subunit alpha-3 [K04630]
- 125352423: neuroendocrine secretory protein 55-like [K04632]
- 125353923: guanine nucleotide-binding protein G(s) subunit alpha isoforms XLas isoform X1 [K04632]
- Gna15 (125348647): guanine nucleotide-binding protein subunit alpha-15 [K04637]
- Tgfbr1 (125345915): TGF-beta receptor type-1 isoform X1 [K04674; EC 2.7.11.30]
- Nfkbia (125363243): NF-kappa-B inhibitor alpha [K04734]
- Rela (125361933): transcription factor p65 isoform X1 [K04735]
- Vegfa (125352543): LOW QUALITY PROTEIN: vascular endothelial growth factor A [K05448]
- Vegfc (125339553): vascular endothelial growth factor C [K05449]
- Vegfd (125343391): vascular endothelial growth factor D [K05449]
- Src (125353459): proto-oncogene tyrosine-protein kinase Src [K05704; EC 2.7.10.2]
- Plcb2 (125340765): 1-phosphatidylinositol 4,5-bisphosphate phosphodiesterase beta-2 isoform X1 [K05858; EC 3.1.4.11]
- Plcb4 (125353265): 1-phosphatidylinositol 4,5-bisphosphate phosphodiesterase beta-4 isoform X1 [K05858; EC 3.1.4.11]
- Plcb1 (125353267): 1-phosphatidylinositol 4,5-bisphosphate phosphodiesterase beta-1 isoform X1 [K05858; EC 3.1.4.11]
- Plcb3 (125362680): 1-phosphatidylinositol 4,5-bisphosphate phosphodiesterase beta-3 isoform X1 [K05858; EC 3.1.4.11]
- Creb1 (125350355): cyclic AMP-responsive element-binding protein 1 isoform X1 [K05870]
- Col1a2 (125347013): collagen alpha-2(I) chain [K06236]
- Col1a1 (125365631): LOW QUALITY PROTEIN: collagen alpha-1(I) chain [K06236]
- Col4a6 (125343870): collagen alpha-6(IV) chain isoform X1 [K06237]
- Col4a5 (125344255): collagen alpha-5(IV) chain isoform X1 [K06237]
- Col4a1 (125348106): collagen alpha-1(IV) chain isoform X1 [K06237]
- Col4a2 (125348107): LOW QUALITY PROTEIN: collagen alpha-2(IV) chain [K06237]
- Col4a4 (125350237): collagen alpha-4(IV) chain isoform X1 [K06237]
- Col4a3 (125350238): collagen alpha-3(IV) chain isoform X1 [K06237]
- Shc1 (125360001): SHC-transforming protein 1 isoform X1 [K06279]
- Gng2 (125362976): guanine nucleotide-binding protein G(I)/G(S)/G(O) subunit gamma-2 [K07826]
- Kras (125342925): GTPase KRas isoform X1 [K07827]
- Nras (125355453): GTPase NRas [K07828]
- Mmp13 (125348067): matrix metalloproteinase-13 (collagenase 3) [K07994; EC 3.4.24.-]
- Adcy1 (125345732): adenylate cyclase type 1 [K08041; EC 4.6.1.1]
- Adcy2 (125367715): adenylate cyclase type 2 [K08042; EC 4.6.1.1]
- Adcy3 (125356676): adenylate cyclase type 3 isoform X1 [K08043; EC 4.6.1.1]
- 125345042: adenylate cyclase 4 [K08044; EC 4.6.1.1]
- Adcy4 (125363469): LOW QUALITY PROTEIN: adenylate cyclase type 4 [K08044; EC 4.6.1.1]
- Adcy5 (125351778): adenylate cyclase type 5 [K08045; EC 4.6.1.1]
- Adcy6 (125365347): adenylate cyclase type 6 isoform X1 [K08046; EC 4.6.1.1]
- Adcy7 (125358478): adenylate cyclase type 7 isoform X1 [K08047; EC 4.6.1.1]
- Adcy8 (125360503): adenylate cyclase type 8 isoform X1 [K08048; EC 4.6.1.1]
- Adcy9 (125340976): adenylate cyclase type 9 isoform X1 [K08049; EC 4.6.1.1]
- Rxfp3 (125367798): relaxin-3 receptor 1 [K08397]
- Rxfp4 (125359728): relaxin-3 receptor 2 [K08398]
- Creb5 (125346776): cyclic AMP-responsive element-binding protein 5 isoform X1 [K09047]
- Creb3 (125339860): cyclic AMP-responsive element-binding protein 3 isoform X1 [K09048]
- Creb3l2 (125347188): cyclic AMP-responsive element-binding protein 3-like protein 2 [K09048]
- Creb3l3 (125348600): cyclic AMP-responsive element-binding protein 3-like protein 3 [K09048]
- Creb3l4 (125359105): cyclic AMP-responsive element-binding protein 3-like protein 4 [K09048]
- Creb3l1 (125362185): cyclic AMP-responsive element-binding protein 3-like protein 1 isoform X1 [K09048]
- Atf6b (125352747): cyclic AMP-dependent transcription factor ATF-6 beta isoform X1 [K09049]
- Acta2 (125346315): actin, aortic smooth muscle [K12313]
- Nos1 (125349073): nitric-oxide synthase, brain [K13240; EC 1.14.13.39]
- Nos2 (125365394): nitric oxide synthase, inducible [K13241; EC 1.14.13.39]
- Nos3 (125347314): LOW QUALITY PROTEIN: nitric oxide synthase, endothelial [K13242; EC 1.14.13.39]
- Tgfb1 (125338685): transforming growth factor beta-1 proprotein isoform X1 [K13375]
- Edn1 (125353026): endothelin-1 [K16366]
- Vegfb (125361173): vascular endothelial growth factor B isoform X1 [K16858]
- Shc2 (125347922): SHC-transforming protein 2 [K17447]
- Shc3 (125355540): SHC-transforming protein 3 [K17448]
- Shc4 (125340436): SHC-transforming protein 4 [K17449]
- Prkcz (125354478): protein kinase C zeta type [K18952; EC 2.7.11.13]
- Col3a1 (125350479): collagen alpha-1(III) chain [K19720]
- 125355481: relaxin 1/2 [K21998]
- Insl3 (125347716): insulin-like 3 [K21999]
- Rln3 (125348841): relaxin 3 [K22000]
- Insl5 (125354318): insulin-like 5 [K22001]
